UNC13C: predicted functional interactions
Reactome functional interaction network. Organism: Homo sapiens.

UNC13C has a predicted functional interaction (classifier score) with UNC13B (0.89).